Lysosomal acid lipase/cholesteryl ester hydrolase (Lipa, UniProt Q64194)

Organism: Rattus norvegicus
EC: 3.1.1.13

Function:
Crucial for the intracellular hydrolysis of cholesteryl esters and triglycerides that have been internalized via receptor-mediated endocytosis of lipoprotein particles. Important in mediating the effect of LDL (low density lipoprotein) uptake on suppression of hydroxymethylglutaryl-CoA reductase and activation of endogenous cellular cholesteryl ester formation (By similarity).

Reactions catalysed:
Cholesterol + Fatty acid => Cholesterol Ester + Water
CE(22:2(13Z,16Z)) + Water => Cholesterol + Palmitic acid